Pathway: Ubiquinone and other terpenoid-quinone biosynthesis - Sphingobacteriaceae bacterium GW460-11-11-14-LB5
KEGG pathway sbx00130
Organism: Sphingobacteriaceae bacterium GW460-11-11-14-LB5 (Prokaryotes > Bacteria > Bacteroidota > unclassified Sphingobacteriaceae)
Genes are placed on KEGG's reference pathway by orthology. The organism may not use every step.
Class: Metabolism > Metabolism of cofactors and vitamins

[Menaquinone biosynthesis, futalosine pathway (module M00930, complete in this genome)]
(1) Chorismate => 3-[(1-Carboxyvinyl)oxy]benzoate. Chorismate <=> 3-[(1-Carboxyvinyl)oxy]benzoate + H2O (R10666, EC 4.2.1.151). Catalysed by chorismate dehydratase: CA265_08210.
(2) 3-[(1-Carboxyvinyl)oxy]benzoate => 6-Amino-6-deoxyfutalosine. S-Adenosyl-L-methionine + 3-[(1-Carboxyvinyl)oxy]benzoate + H2O <=> 6-Amino-6-deoxyfutalosine + L-Methionine + HCO3- (R10667, EC 2.5.1.120). Catalysed by aminodeoxyfutalosine synthase: CA265_08200.
(3) 6-Amino-6-deoxyfutalosine => Futalosine. 6-Amino-6-deoxyfutalosine + H2O <=> Futalosine + Ammonia (R10695, EC 3.5.4.40). Catalysed by aminodeoxyfutalosine deaminase: CA265_19060.
(4) Futalosine => Dehypoxanthine futalosine. Futalosine + H2O <=> Dehypoxanthine futalosine + Hypoxanthine (R08587, EC 3.2.2.26). Catalysed by futalosine hydrolase: CA265_21880.
(5) Dehypoxanthine futalosine => Cyclic dehypoxanthine futalosine. Dehypoxanthine futalosine + S-Adenosyl-L-methionine <=> Cyclic dehypoxanthine futalosine + 5'-Deoxyadenosine + L-Methionine (R08588, EC 1.21.98.1). Catalysed by cyclic dehypoxanthinyl futalosine synthase: CA265_10730.
(6) Cyclic dehypoxanthine futalosine => 1,4-Dihydroxy-6-naphthoate. Cyclic dehypoxanthine futalosine <=> 1,4-Dihydroxy-6-naphthoate + Glycerone (R08589, EC 4.1.99.29). Catalysed by 5,8-dihydroxy-2-naphthoate synthase: CA265_21875.

[Further reactions]
* 1,4-Dihydroxy-2-naphthoyl-CoA => 1,4-Dihydroxy-2-naphthoate. 1,4-Dihydroxy-2-naphthoyl-CoA + H2O <=> 1,4-Dihydroxy-2-naphthoate + CoA (R07262, EC 3.1.2.28). Catalysed by 1,4-dihydroxy-2-naphthoyl-CoA hydrolase: CA265_21595.
* 4-Hydroxybenzoate + all-trans-Polyprenyl diphosphate => 4-Hydroxy-3-polyprenylbenzoate. all-trans-Polyprenyl diphosphate + 4-Hydroxybenzoate <=> 4-Hydroxy-3-polyprenylbenzoate + Diphosphate (R05000, EC 2.5.1.39). Catalysed by 4-hydroxybenzoate polyprenyltransferase: CA265_15130.
* 2-Methoxy-6-all-trans-polyprenyl-1,4-benzoquinol => 5-Methoxy-2-methyl-3-(all-trans-polyprenyl)benzene-1,4-diol. S-Adenosyl-L-methionine + 2-Methoxy-6-all-trans-polyprenyl-1,4-benzoquinol <=> S-Adenosyl-L-homocysteine + 5-Methoxy-2-methyl-3-(all-trans-polyprenyl)benzene-1,4-diol (R09737, EC 2.1.1.201). Catalysed by demethylmenaquinone methyltransferase / 2-methoxy-6-polyprenyl-1,4-benzoquinol methylase: CA265_15120.
* Demethylmenaquinol => Menaquinol. Demethylmenaquinol + S-Adenosyl-L-methionine <=> Menaquinol + S-Adenosyl-L-homocysteine (R09736, EC 2.1.1.163). Catalysed by demethylmenaquinone methyltransferase / 2-methoxy-6-polyprenyl-1,4-benzoquinol methylase: CA265_15120.
* 4-Hydroxy-3-polyprenylbenzoate => 2-Polyprenylphenol. 2-Polyprenylphenol + CO2 <=> 4-Hydroxy-3-polyprenylbenzoate (R04985, EC 4.1.1.98). Catalysed by 4-hydroxy-3-polyprenylbenzoate decarboxylase: CA265_06330; flavin prenyltransferase: CA265_06195.
* 3-(4-Hydroxyphenyl)pyruvate => Homogentisate. 3-(4-Hydroxyphenyl)pyruvate + Oxygen <=> Homogentisate + CO2 (R02521, EC 1.13.11.27). Catalysed by 4-hydroxyphenylpyruvate dioxygenase: CA265_03130.
* 2-Polyprenyl-6-methoxy-1,4-benzoquinone + S-Adenosyl-L-methionine <=> 2-Polyprenyl-3-methyl-6-methoxy-1,4-benzoquinone + S-Adenosyl-L-homocysteine (R08774). Catalysed by demethylmenaquinone methyltransferase / 2-methoxy-6-polyprenyl-1,4-benzoquinol methylase: CA265_15120.

[Modules complete in this genome]
* Menaquinone biosynthesis, futalosine pathway (M00930)
